# Sevir.9G473600 targets

Organism: Setaria viridis
Source: PlantRegMap
Method: promoter motif matches that lie in conserved elements or pass the FunTFBS conservation filter

Targets with a functional binding site (FunTFBS) (4):
Sevir.1G345900, Sevir.2G004300, Sevir.5G322400, Sevir.6G028000

Targets with a motif in a conserved element (88):
Sevir.2G365500 Sevir.3G069300 Sevir.3G238200 Sevir.3G166900 Sevir.9G031500 Sevir.5G355800 Sevir.9G517500 Sevir.5G373300 Sevir.4G162700 Sevir.2G451300 Sevir.1G090500 Sevir.7G065400 Sevir.3G151900 Sevir.2G445400 Sevir.6G165700 Sevir.3G186000 Sevir.1G144900 Sevir.5G408600 Sevir.9G404600 Sevir.2G328100 Sevir.9G070900 Sevir.8G112700 Sevir.5G132900 Sevir.1G302700 Sevir.9G223000
Sevir.4G267700 Sevir.5G116900 Sevir.9G454200 Sevir.1G230900 Sevir.1G257600 Sevir.9G040100 Sevir.7G130600 Sevir.3G196500 Sevir.5G058500 Sevir.7G168800 Sevir.7G043800 Sevir.9G364400 Sevir.7G316800 Sevir.5G319500 Sevir.1G384700 Sevir.3G001500 Sevir.6G173800 Sevir.3G105400 Sevir.1G281500 Sevir.1G043400 Sevir.5G234000 Sevir.5G070700 Sevir.9G020300 Sevir.5G319600 Sevir.3G171300
Sevir.9G036100 Sevir.3G028200 Sevir.3G306200 Sevir.5G338800 Sevir.9G161100 Sevir.9G449900 Sevir.7G174300 Sevir.2G288800 Sevir.5G373200 Sevir.2G237800 Sevir.9G579200 Sevir.3G027400 Sevir.9G206500 Sevir.5G018700 Sevir.7G255400 Sevir.5G399300 Sevir.2G145700 Sevir.1G187700 Sevir.1G296700 Sevir.9G176900 Sevir.3G361800 Sevir.2G342600 Sevir.2G271200 Sevir.1G375900 Sevir.2G129300
Sevir.4G209700 Sevir.7G186600 Sevir.3G301300 Sevir.3G205800 Sevir.9G438500 Sevir.1G298800 Sevir.1G152800 Sevir.4G001100 Sevir.5G438900 Sevir.1G140500 Sevir.8G007200 Sevir.6G076400 Sevir.2G065100
